Proteasome - Paraoerskovia sediminicola
KEGG pathway psek03050
Organism: Paraoerskovia sediminicola (Prokaryotes > Bacteria > Actinomycetota > Paraoerskovia)
Projected from a reference pathway through KEGG orthologs, so not all of it need apply to this organism.
Class: Genetic Information Processing > Folding, sorting and degradation

The proteasome is a protein-destroying apparatus involved in many essential cellular functions, such as regulation of cell cycle, cell differentiation, signal transduction pathways, antigen processing for appropriate immune responses, stress signaling, inflammatory responses, and apoptosis. It is capable of degrading a variety of cellular proteins in a rapid and timely fashion and most substrate proteins are modified by ubiquitin before their degradation by the proteasome. The proteasome is a large protein complex consisting of a proteolytic core called the 20S particle and ancillary factors that regulate its activity in various ways. The most common form is the 26S proteasome containing one 20S core particle and two 19S regulatory particles that enable the proteasome to degrade ubiquitinated proteins by an ATP-dependent mechanism. Another form is the immunoproteasome containing two 11S regulatory particles, PA28 alpha and PA28 beta, which are induced by interferon gamma under the conditions of intensified immune response. Other regulatory particles include PA28 gamma and PA200. Although PA28 gamma also belongs to a family of activators of the 20S proteasome, it is localized within the nucleus and forms a homoheptamer. PA28 gamma has been implicated in the regulation of cell cycle progression and apoptosis. PA200 has been identified as a large nuclear protein that stimulates proteasomal hydrolysis of peptides.

Genes
  arc (GCM125_28110): proteasome-associated ATPase [K13527]
  GCM125_28150: hypothetical protein [K03433; EC 3.4.25.1]
